MapMan bin: Cell wall organisation > pectin > rhamnogalacturonan I > modification and degradation > alpha-L-arabinofuranosidase activities
Species: Solanum tuberosum
Database: MapMan bin assignment (PLAZA 5.0)
Identifier: 21.3.2.2.4
Parent bin: Cell wall organisation > pectin > rhamnogalacturonan I > modification and degradation
Child terms with annotated genes: Cell wall organisation > pectin > rhamnogalacturonan I > modification and degradation > alpha-L-arabinofuranosidase activities > bifunctional alpha-L-arabinofuranosidase and beta-D-xylosidase (ASD) (1); Cell wall organisation > pectin > rhamnogalacturonan I > modification and degradation > alpha-L-arabinofuranosidase activities > bifunctional alpha-L-arabinofuranosidase and beta-D-xylosidase (BXL) (8)

Cell wall organisation > pectin > rhamnogalacturonan I > modification and degradation > alpha-L-arabinofuranosidase activities > bifunctional alpha-L-arabinofuranosidase and beta-D-xylosidase (ASD) (1):
LOC102584490

Cell wall organisation > pectin > rhamnogalacturonan I > modification and degradation > alpha-L-arabinofuranosidase activities > bifunctional alpha-L-arabinofuranosidase and beta-D-xylosidase (BXL) (8):
LOC102588393, LOC102598405, LOC102603514, LOC102604870, LOC102605205, LOC102606442, PGSC0003DMG400009487, PGSC0003DMG400029738
